Pyrimidine metabolism - Shewanella rhizosphaerae
KEGG pathway srhs00240
Organism: Shewanella rhizosphaerae (Prokaryotes > Bacteria > other Gammaproteobacteria > Shewanella)
Projected from a reference pathway through KEGG orthologs, so not all of it need apply to this organism.
Class: Metabolism > Nucleotide metabolism

Pyrimidine deoxyribonucleotide biosynthesis, UDP => dTTP (module M00938, complete in this genome):
1) UDP => dUDP. dUDP + Thioredoxin disulfide + H2O <=> Thioredoxin + UDP (R02018, EC 1.17.4.1). Catalysed by ribonucleoside-diphosphate reductase alpha chain: nrdA (K0I63_10055); ribonucleoside-diphosphate reductase beta chain: nrdB (K0I63_10050).
2) dUDP <=> dUTP. ATP + dUDP <=> ADP + dUTP (R02331, EC 2.7.4.6). Catalysed by nucleoside-diphosphate kinase: ndk (K0I63_11970).
3) dUTP => dUMP. dUTP + H2O <=> dUMP + Diphosphate (R02100, EC 3.6.1.23). Catalysed by dUTP diphosphatase: dut (K0I63_18020).
4) dUMP => dTMP. dUMP + 5,10-Methylenetetrahydrofolate <=> Dihydrofolate + dTMP (R02101, EC 2.1.1.45). Catalysed by thymidylate synthase: K0I63_05270.
5) dTMP => dTDP. ATP + dTMP <=> ADP + dTDP (R02094, EC 2.7.4.9). Catalysed by dTMP kinase: tmk (K0I63_08090).
6) dTDP <=> dTTP. ATP + dTDP <=> ADP + dTTP (R02093, EC 2.7.4.6). Catalysed by nucleoside-diphosphate kinase: ndk.

Pyrimidine ribonucleotide biosynthesis, UMP => UDP/UTP,CDP/CTP (module M00052, complete in this genome):
1) UMP <=> UDP. ATP + UMP <=> ADP + UDP (R00158, EC 2.7.4.22). Catalysed by uridylate kinase: pyrH (K0I63_13625).
2) UDP <=> UTP. ATP + UDP <=> ADP + UTP (R00156, EC 2.7.4.6). Catalysed by nucleoside-diphosphate kinase: ndk.
3) UTP => CTP. ATP + UTP + Ammonia <=> ADP + Orthophosphate + CTP (R00571, EC 6.3.4.2). Catalysed by CTP synthase: K0I63_06110. Alternatively: ATP + UTP + L-Glutamine + H2O <=> ADP + Orthophosphate + CTP + L-Glutamate (R00573, EC 6.3.4.2). Catalysed by CTP synthase: K0I63_06110.
4) CTP <=> CDP. ATP + CDP <=> ADP + CTP (R00570, EC 2.7.4.6). Catalysed by nucleoside-diphosphate kinase: ndk.

Deoxyribonucleotide biosynthesis, ADP/GDP/CDP/UDP => dATP/dGTP/dCTP/dUTP (module M00053, complete in this genome):
1) ADP => dADP. dADP + Thioredoxin disulfide + H2O <=> Thioredoxin + ADP (R02017, EC 1.17.4.1). Catalysed by ribonucleoside-diphosphate reductase alpha chain: nrdA; ribonucleoside-diphosphate reductase beta chain: nrdB.
2) dADP => dATP. ATP + dADP <=> ADP + dATP (R01137, EC 2.7.4.6). Catalysed by nucleoside-diphosphate kinase: ndk.
3) New starting compound: GDP => dGDP. dGDP + Thioredoxin disulfide + H2O <=> GDP + Thioredoxin (R02019, EC 1.17.4.1). Catalysed by ribonucleoside-diphosphate reductase alpha chain: nrdA; ribonucleoside-diphosphate reductase beta chain: nrdB.
4) dGDP => dGTP. ATP + dGDP <=> ADP + dGTP (R01857, EC 2.7.4.6). Catalysed by nucleoside-diphosphate kinase: ndk.
5) New starting compound: CDP => dCDP. dCDP + Thioredoxin disulfide + H2O <=> Thioredoxin + CDP (R02024, EC 1.17.4.1). Catalysed by ribonucleoside-diphosphate reductase alpha chain: nrdA; ribonucleoside-diphosphate reductase beta chain: nrdB.
6) dCDP <=> dCTP. ATP + dCDP <=> ADP + dCTP (R02326, EC 2.7.4.6). Catalysed by nucleoside-diphosphate kinase: ndk.
7) New starting compound: UDP => dUDP. Reaction R02018 (nrdA, nrdB), as in step 1 of module M00938.
8) dUDP <=> dUTP. Reaction R02331 (ndk), as in step 2 of module M00938.

De novo pyrimidine biosynthesis, glutamine (+ PRPP) => UMP (module M00051, partly present):
1) L-Glutamine => Carbamoyl phosphate. 2 ATP + L-Glutamine + HCO3- + H2O <=> 2 ADP + Orthophosphate + L-Glutamate + Carbamoyl phosphate (R00575, EC 6.3.5.5). Catalysed by carbamoyl-phosphate synthase large subunit: carB (K0I63_14685); carbamoyl-phosphate synthase small subunit: carA (K0I63_14690).
2) Carbamoyl phosphate => N-Carbamoyl-L-aspartate. Carbamoyl phosphate + L-Aspartate <=> Orthophosphate + N-Carbamoyl-L-aspartate (R01397, EC 2.1.3.2). Catalysed by aspartate carbamoyltransferase catalytic subunit: K0I63_05140.
3) N-Carbamoyl-L-aspartate <=> (S)-Dihydroorotate. (S)-Dihydroorotate + H2O <=> N-Carbamoyl-L-aspartate (R01993, EC 3.5.2.3). Catalysed by dihydroorotase: pyrC (K0I63_03755).
4) (S)-Dihydroorotate <=> Orotate. (S)-Dihydroorotate + Quinone <=> Orotate + Hydroquinone (R01868, EC 1.3.5.2). Catalysed by dihydroorotate dehydrogenase: pyrD (K0I63_09265).
5) Orotate + 5-Phospho-alpha-D-ribose 1-diphosphate <=> Orotidine 5'-phosphate. Orotidine 5'-phosphate + Diphosphate <=> Orotate + 5-Phospho-alpha-D-ribose 1-diphosphate (R01870, EC 2.4.2.10). Catalysed by orotate phosphoribosyltransferase: pyrE (K0I63_18040).
6) Orotidine 5'-phosphate => UMP. Orotidine 5'-phosphate <=> UMP + CO2 (R00965, EC 4.1.1.23). Catalysed by orotidine-5'-phosphate decarboxylase: pyrF (K0I63_10115).

Further reactions:
  Uracil => UMP. UMP + Diphosphate <=> Uracil + 5-Phospho-alpha-D-ribose 1-diphosphate (R00966, EC 2.4.2.9). Catalysed by uracil phosphoribosyltransferase: upp (K0I63_07745).
  UMP => Uridine. UMP + H2O <=> Uridine + Orthophosphate (R00963, EC 3.1.3.5, 3.1.3.-). Catalysed by 5'-nucleotidase: K0I63_06460; 5'-nucleotidase: K0I63_07730; 5'/3'-nucleotidase: surE (K0I63_06140); pyrimidine 5'-nucleotidase: yjjG (K0I63_01855); 5'-nucleotidase / UDP-sugar diphosphatase: ushA (K0I63_11080).
  Uridine => UMP. ATP + Uridine <=> ADP + UMP (R00964, EC 2.7.1.48). Catalysed by uridine kinase: udk (K0I63_08070).
  Uracil <=> Pseudouridine 5'-phosphate. Uracil + D-Ribose 5-phosphate <=> Pseudouridine 5'-phosphate + H2O (R01055, EC 4.2.1.70). Catalysed by pseudouridylate synthase: K0I63_14075.
  UMP => Uracil. UMP + H2O <=> Uracil + D-Ribose 5-phosphate (R12955, EC 3.2.2.10). Catalysed by pyrimidine/purine-5'-nucleotide nucleosidase: ppnN (K0I63_14245).
  Uridine => UMP. UTP + Uridine <=> UDP + UMP (R00967). Catalysed by uridine kinase: udk.
  Uridine => UMP. GTP + Uridine <=> GDP + UMP (R00968, EC 2.7.1.48). Catalysed by uridine kinase: udk.
  Uridine => UMP. ITP + Uridine <=> IDP + UMP (R00970). Catalysed by uridine kinase: udk.
  Uridine => Uracil. Uridine + H2O <=> Uracil + D-Ribose (R01080, EC 3.2.2.3, 3.2.2.8). Catalysed by pyrimidine-specific ribonucleoside hydrolase: rihA (K0I63_03590).
  Uridine <=> Uracil. Uridine + Orthophosphate <=> Uracil + alpha-D-Ribose 1-phosphate (R01876, EC 2.4.2.3). Catalysed by uridine phosphorylase: udp (K0I63_17510).
  Uridine => UMP. dGTP + Uridine <=> dGDP + UMP (R01880). Catalysed by uridine kinase: udk.
  Uridine => UMP. dTTP + Uridine <=> dTDP + UMP (R02097). Catalysed by uridine kinase: udk.
  Uridine => UMP. dCTP + Uridine <=> dCDP + UMP (R02327). Catalysed by uridine kinase: udk.
  Uridine => UMP. dUTP + Uridine <=> dUDP + UMP (R02332). Catalysed by uridine kinase: udk.
  dUMP => dUDP. ATP + dUMP <=> ADP + dUDP (R02098, EC 2.7.4.9). Catalysed by dTMP kinase: tmk.
  dUMP => Deoxyuridine. dUMP + H2O <=> Deoxyuridine + Orthophosphate (R02102, EC 3.1.3.5, 3.1.3.89, 3.1.3.-). Catalysed by 5'-nucleotidase: K0I63_06460; 5'-nucleotidase: K0I63_07730; 5'/3'-nucleotidase: surE; 5'-deoxynucleotidase: yfbR (K0I63_09885); pyrimidine 5'-nucleotidase: yjjG; 5'-nucleotidase / UDP-sugar diphosphatase: ushA.
  Deoxyuridine => dUMP. ATP + Deoxyuridine <=> ADP + dUMP (R02099, EC 2.7.1.21). Catalysed by thymidine kinase: K0I63_13365.
  Deoxyuridine <=> Uracil. Deoxyuridine + Orthophosphate <=> Uracil + 2-Deoxy-D-ribose 1-phosphate (R02484, EC 2.4.2.3, 2.4.2.4). Catalysed by uridine phosphorylase: udp; thymidine phosphorylase: deoA (K0I63_14555).
  dTMP => Thymidine. dTMP + H2O <=> Thymidine + Orthophosphate (R01569, EC 3.1.3.5, 3.1.3.89, 3.1.3.-). Catalysed by 5'-nucleotidase: K0I63_06460; 5'-nucleotidase: K0I63_07730; 5'/3'-nucleotidase: surE; 5'-deoxynucleotidase: yfbR; pyrimidine 5'-nucleotidase: yjjG; 5'-nucleotidase / UDP-sugar diphosphatase: ushA.
  Thymidine => dTMP. ATP + Thymidine <=> ADP + dTMP (R01567, EC 2.7.1.21). Catalysed by thymidine kinase: K0I63_13365.
  dTMP => Thymine. dTMP + H2O <=> Thymine + 2-Deoxy-D-ribose 1-phosphate (R12956, EC 3.2.2.10). Catalysed by pyrimidine/purine-5'-nucleotide nucleosidase: ppnN.
  Thymidine <=> Thymine + 2-Deoxy-D-ribose 1-phosphate. Thymidine + Orthophosphate <=> Thymine + 2-Deoxy-D-ribose 1-phosphate (R01570, EC 2.4.2.4). Catalysed by thymidine phosphorylase: deoA.
  dTTP => dTMP. dTTP + H2O <=> dTMP + Diphosphate (R11323, EC 3.6.1.9, 3.6.1.-). Catalysed by nucleoside triphosphate diphosphatase: mazG (K0I63_06105); nucleoside triphosphate pyrophosphatase: K0I63_02075.
  UTP => UMP. UTP + H2O <=> UMP + Diphosphate (R00662, EC 3.6.1.9, 3.6.1.-). Catalysed by nucleoside triphosphate diphosphatase: mazG; nucleoside triphosphate pyrophosphatase: K0I63_02075; UTP pyrophosphatase: K0I63_12715.
  UTP => dUTP. UTP + Formate <=> dUTP + CO2 + H2O (R11635, EC 1.1.98.6). Catalysed by ribonucleoside-triphosphate reductase (formate): nrdD (K0I63_12690).
  CTP => CMP. CTP + H2O <=> CMP + Diphosphate (R00515, EC 3.6.1.9, 3.6.1.-). Catalysed by nucleoside triphosphate diphosphatase: mazG; nucleoside triphosphate pyrophosphatase: K0I63_02075.
  CMP => Cytosine. CMP + H2O <=> Cytosine + D-Ribose 5-phosphate (R00510, EC 3.2.2.10). Catalysed by pyrimidine/purine-5'-nucleotide nucleosidase: ppnN.
  Cytidine => CMP. ATP + Cytidine <=> ADP + CMP (R00513, EC 2.7.1.48). Catalysed by uridine kinase: udk.
  CMP => Cytidine. CMP + H2O <=> Cytidine + Orthophosphate (R00511, EC 3.1.3.5, 3.1.3.-). Catalysed by 5'-nucleotidase: K0I63_06460; 5'-nucleotidase: K0I63_07730; 5'/3'-nucleotidase: surE; pyrimidine 5'-nucleotidase: yjjG; 5'-nucleotidase / UDP-sugar diphosphatase: ushA.
  Cytidine => CMP. UTP + Cytidine <=> UDP + CMP (R00516). Catalysed by uridine kinase: udk.
  CMP <=> CDP. ATP + CMP <=> ADP + CDP (R00512, EC 2.7.4.25). Catalysed by CMP/dCMP kinase: cmk (K0I63_10090).
  dCMP => dUMP. dCMP + H2O <=> dUMP + Ammonia (R01663, EC 3.5.4.12). Catalysed by dCMP deaminase: K0I63_15820.
  dCMP => Deoxycytidine. dCMP + H2O <=> Deoxycytidine + Orthophosphate (R01664, EC 3.1.3.5, 3.1.3.89, 3.1.3.-). Catalysed by 5'-nucleotidase: K0I63_06460; 5'-nucleotidase: K0I63_07730; 5'/3'-nucleotidase: surE; 5'-deoxynucleotidase: yfbR; pyrimidine 5'-nucleotidase: yjjG; 5'-nucleotidase / UDP-sugar diphosphatase: ushA.
  dCMP <=> dCDP. ATP + dCMP <=> ADP + dCDP (R01665, EC 2.7.4.25). Catalysed by CMP/dCMP kinase: cmk.
  2'-Deoxy-5-hydroxymethylcytidine-5'-diphosphate => 2'-Deoxy-5-hydroxymethylcytidine-5'-triphosphate. 2'-Deoxy-5-hydroxymethylcytidine-5'-diphosphate + ATP <=> 2'-Deoxy-5-hydroxymethylcytidine-5'-triphosphate + ADP (R00139, EC 2.7.4.6). Catalysed by nucleoside-diphosphate kinase: ndk.
  Deoxycytidine => Deoxyuridine. Deoxycytidine + H2O <=> Deoxyuridine + Ammonia (R02485, EC 3.5.4.5). Catalysed by cytidine deaminase: cdd (K0I63_08245).
  dCTP => dUTP. dCTP + H2O <=> dUTP + Ammonia (R02325, EC 3.5.4.13). Catalysed by dCTP deaminase: dcd (K0I63_08075).
  Cytidine => CMP. GTP + Cytidine <=> GDP + CMP (R00517, EC 2.7.1.48). Catalysed by uridine kinase: udk.
  Cytidine => CMP. dATP + Cytidine <=> dADP + CMP (R01548). Catalysed by uridine kinase: udk.
  Cytidine => Uridine. Cytidine + H2O <=> Uridine + Ammonia (R01878, EC 3.5.4.5). Catalysed by cytidine deaminase: cdd.
  Cytidine => CMP. dGTP + Cytidine <=> dGDP + CMP (R02091). Catalysed by uridine kinase: udk.
  Cytidine => Cytosine. Cytidine + H2O <=> Cytosine + D-Ribose (R02137, EC 3.2.2.8). Catalysed by pyrimidine-specific ribonucleoside hydrolase: rihA.
  Cytidine => CMP. dCTP + Cytidine <=> dCDP + CMP (R02371). Catalysed by uridine kinase: udk.
  Cytidine => CMP. dUTP + Cytidine <=> dUDP + CMP (R02372). Catalysed by uridine kinase: udk.
  CTP => dCTP. CTP + Formate <=> dCTP + CO2 + H2O (R11636, EC 1.1.98.6). Catalysed by ribonucleoside-triphosphate reductase (formate): nrdD.
  Pseudouridine => Pseudouridine 5'-phosphate. ATP + Pseudouridine <=> ADP + Pseudouridine 5'-phosphate (R03315, EC 2.7.1.83). Catalysed by pseudouridine kinase: K0I63_14080.
  2',3'-Cyclic UMP => 3'-UMP. 2',3'-Cyclic UMP + H2O <=> 3'-UMP (R03538, EC 3.1.4.16). Catalysed by 2',3'-cyclic-nucleotide 2'-phosphodiesterase / 3'-nucleotidase: K0I63_11215.
  3'-UMP => Uridine. 3'-UMP + H2O <=> Uridine + Orthophosphate (R01877, EC 3.1.3.6). Catalysed by 2',3'-cyclic-nucleotide 2'-phosphodiesterase / 3'-nucleotidase: K0I63_11215; 5'/3'-nucleotidase: surE.
  2',3'-Cyclic CMP => 3'-CMP. 2',3'-Cyclic CMP + H2O <=> 3'-CMP (R03929, EC 3.1.4.16). Catalysed by 2',3'-cyclic-nucleotide 2'-phosphodiesterase / 3'-nucleotidase: K0I63_11215.
  3'-CMP => Cytidine. 3'-CMP + H2O <=> Cytidine + Orthophosphate (R02370, EC 3.1.3.6). Catalysed by 2',3'-cyclic-nucleotide 2'-phosphodiesterase / 3'-nucleotidase: K0I63_11215; 5'/3'-nucleotidase: surE.

Modules complete in this genome:
  Pyrimidine ribonucleotide biosynthesis, UMP => UDP/UTP,CDP/CTP (M00052)
  Deoxyribonucleotide biosynthesis, ADP/GDP/CDP/UDP => dATP/dGTP/dCTP/dUTP (M00053)
  Pyrimidine deoxyribonucleotide biosynthesis, UDP => dTTP (M00938)
